Carbohydrate-active enzymes of one genome, by CAZy family (locus or protein name [GenBank protein]).
Glycoside Hydrolases (GH) in 157 proteins; GlycosylTransferases (GT) in 78 proteins; Polysaccharide Lyases (PL) in 16 proteins; Carbohydrate Esterases (CE) in 16 proteins; Auxiliary Activitys (AA) in 4 proteins; Carbohydrate-Binding Modules (CBM) in 64 proteins

GH1 (2): F9278_16875 [QFQ97618.1]; F9278_13780 [QFQ97104.1]
GH2 (5): F9278_37620 [QFR00957.1]; F9278_43315 [QFR01884.1]; F9278_40265 [QFR01388.1]; F9278_38490 [QFR01106.1]; F9278_03105 [QFQ95343.1]
GH2+CBMnc+GH2 (1): F9278_24965 [QFQ98872.1]
GH3 (10): F9278_42350 [QFR03151.1]; F9278_30920 [QFQ99840.1]; F9278_42270 [QFR01721.1]; F9278_42005 [QFR01677.1]; F9278_33555 [QFR00285.1]; F9278_33310 [QFR00242.1]; F9278_05325 [QFR02389.1]; F9278_16520 [QFQ97554.1]; F9278_12675 [QFQ96931.1]; F9278_05340 [QFQ95698.1]
GH3+CBM6 (1): F9278_35715 [QFR00645.1]
GH4 (2): F9278_40300 [QFR01393.1]; F9278_14545 [QFQ97230.1]
GH5 (2): F9278_43445 [QFR01905.1]; F9278_05335 [QFQ95697.1]
GH5+CBM2 (2): F9278_05380 [QFQ95700.1]; F9278_21055 [QFQ98267.1]
GH6 (2): F9278_06735 [QFR02411.1]; F9278_17170 [QFQ97668.1]
GH10 (2): F9278_30575 [QFQ99778.1]; F9278_38485 [QFR01105.1]
GH10+CBM2 (1): F9278_30945 [QFQ99843.1]
GH11 (1): F9278_08245 [QFQ96188.1]
GH12 (2): F9278_35755 [QFR00651.1]; F9278_35835 [QFR00661.1]
GH13 (7): F9278_38135 (TreY) [QFR01043.1]; F9278_34245 [QFR00397.1]; F9278_34240 (TreS) [QFR00396.1]; F9278_03000 (TreS) [QFQ95326.1]; F9278_11520 [QFQ96746.1]; F9278_02995 [QFQ95325.1]; F9278_11485 [QFQ96743.1]
GH13+CBM41+CBM41+CBM48+GH13 (1): F9278_11475 (PulA) [QFQ96741.1]
GH15 (3): F9278_08720 [QFR02442.1]; F9278_41020 [QFR01515.1]; F9278_09135 [QFQ96339.1]
GH16 (1): F9278_04525 [QFQ95570.1]
GH16+CBM6 (1): F9278_40195 [QFR01377.1]
GH18 (1): F9278_06640 [QFQ95912.1]
GH20 (3): F9278_31525 [QFR02938.1]; F9278_16770 [QFQ97599.1]; F9278_17725 [QFQ97760.1]
GH23 (1): F9278_22175 [QFQ98442.1]
GH25 (1): F9278_09210 [QFQ96353.1]
GH29 (2): F9278_44025 [QFR01997.1]; F9278_03085 [QFQ95341.1]
GH30 (1): F9278_17230 [QFQ97679.1]
GH30+CBM13 (2): F9278_25315 [QFQ98921.1]; F9278_05375 [QFR02391.1]
GH31 (2): F9278_35825 [QFR00659.1]; F9278_06420 [QFQ95872.1]
GH32 (2): F9278_33445 [QFR00264.1]; F9278_13210 [QFQ97009.1]
GH32+CBM38+CBM38+GH32 (1): F9278_45855 [QFR02257.1]
GH33 (4): F9278_13735 [QFR02534.1]; F9278_39830 [QFR03107.1]; F9278_01125 [QFR02303.1]; F9278_11675 [QFQ96773.1]
GH35 (3): F9278_44055 [QFR02002.1]; F9278_37915 [QFR01004.1]; F9278_37920 [QFR01005.1]
GH36 (3): F9278_40850 [QFR01489.1]; F9278_16940 [QFQ97630.1]; F9278_05255 [QFQ95687.1]
GH38 (2): F9278_40305 [QFR01394.1]; F9278_05300 [QFQ95694.1]
GH39 (1): F9278_08430 [QFR02434.1]
GH39+CBM35+CBMnc+CBM35 (1): F9278_35795 [QFR00654.1]
GH42 (4): F9278_45400 (fragment) [QFR03218.1]; F9278_35750 [QFR00650.1]; F9278_02945 [QFQ95315.1]; F9278_16935 [QFQ97629.1]
GH43 (2): F9278_38355 [QFR01082.1]; F9278_38440 [QFR01096.1]
GH43+CBM13 (2): F9278_38445 [QFR01097.1]; F9278_11865 [QFQ96802.1]
GH43+CBM42 (2): F9278_11855 [QFR02495.1]; F9278_39995 [QFR01345.1]
GH43+CBM91 (3): F9278_09475 [QFR02452.1]; F9278_44225 [QFR02025.1]; F9278_01220 [QFQ95039.1]
GH43+GH43 (1): F9278_42580 [QFR01776.1]
GH46 (1): F9278_39015 [QFR01185.1]
GH51 (2): F9278_07445 [QFQ96052.1]; F9278_12935 [QFQ96970.1]
GH62 (1): F9278_11480 [QFQ96742.1]
GH63 (1): F9278_13525 [QFQ97062.1]
GH65 (1): F9278_20055 [QFQ98125.1]
GH74 (1): F9278_35745 [QFR00649.1]
GH74+CBM2 (1): F9278_39775 [QFR01307.1]
GH75 (1): F9278_02755 [QFQ95287.1]
GH77 (1): F9278_14485 (MalQ) [QFQ97219.1]
GH78 (2): F9278_22460 [QFQ98486.1]; F9278_04025 [QFQ95491.1]
GH84 (1): F9278_05285 [QFQ95691.1]
GH89 (1): F9278_39020 [QFR01186.1]
GH89+CBM108 (1): F9278_11445 [QFQ96736.1]
GH93+CBM13+CBM13 (2): F9278_42275 [QFR03149.1]; F9278_02720 [QFQ95283.1]
GH95 (1): F9278_42870 [QFR03162.1]
GH114 (2): F9278_11240 [QFQ96704.1]; F9278_03130 [QFQ95347.1]
GH115 (1): F9278_30570 [QFQ99777.1]
GH121 (2): F9278_05390 [QFQ95701.1]; F9278_04355 [QFQ95542.1]
GH127 (1): F9278_05395 [QFQ95702.1]
GH135 (2): F9278_11245 [QFQ96705.1]; F9278_03135 [QFQ95348.1]
GH136 (1): F9278_44015 [QFR01995.1]
GH146 (2): F9278_05385 [QFR02392.1]; F9278_24175 [QFQ98748.1]
GH154 (2): F9278_38460 [QFR01100.1]; F9278_09290 [QFQ96368.1]
GH171 (1): F9278_08200 [QFR02432.1]
GH176 (2): F9278_13530 [QFQ97063.1]; F9278_36745 [QFR03038.1]
GH178 (1): F9278_12185 [QFQ96849.1]
GH184 (3): F9278_15400 [QFQ97361.1]; F9278_27970 [QFR02862.1]; F9278_32770 [QFR00146.1]
GHnc (7): F9278_28800 [QFQ99490.1]; F9278_32380 [QFR02961.1]; F9278_32965 [QFR00180.1]; F9278_16135 [QFR02589.1]; F9278_10215 [QFQ96525.1]; F9278_08890 [QFQ96296.1]; F9278_12260 [QFQ96863.1]
GHnc+CBM50 (4): F9278_18980 [QFR02648.1]; F9278_42400 [QFR01743.1]; F9278_08600 [QFQ96249.1]; F9278_18975 [QFQ97949.1]
GT1 (12): F9278_28315 [QFQ99413.1]; F9278_28345 [QFQ99418.1]; F9278_28330 [QFQ99416.1]; F9278_28350 [QFQ99419.1]; F9278_28340 [QFQ99417.1]; F9278_43455 [QFR03176.1]; F9278_28320 [QFQ99414.1]; F9278_28335 [QFR02867.1]; F9278_28325 [QFQ99415.1]; F9278_38175 (MgT) [QFR01049.1]; F9278_01355 [QFQ95057.1]; F9278_13485 [QFQ97055.1]
GT2 (20): F9278_27440 [QFQ99259.1]; F9278_32005 [QFR00022.1]; F9278_31600 [QFQ99950.1]; F9278_26240 [QFR02821.1]; F9278_41610 [QFR01605.1]; F9278_26725 [QFQ99142.1]; F9278_32015 [QFR00024.1]; F9278_18240 [QFQ97843.1]; F9278_20280 [QFQ98161.1]; F9278_06605 [QFQ95906.1]; F9278_08410 [QFQ96219.1]; F9278_18270 (fragment) [QFQ97849.1]; F9278_15490 [QFQ97376.1]; F9278_00735 [QFQ94964.1]; F9278_18620 [QFQ97898.1]; F9278_17160 [QFQ97666.1]; F9278_18235 [QFQ97842.1]; F9278_03325 [QFQ95377.1]; F9278_23100 [QFQ98569.1]; F9278_18245 [QFQ97844.1]
GT4 (21): F9278_29605 [QFQ99622.1]; F9278_40055 [QFR01354.1]; F9278_42415 (GlgA) [QFR01746.1]; F9278_37595 [QFR00952.1]; F9278_37210 [QFR00900.1]; F9278_31070 [QFQ99864.1]; F9278_32950 [QFR00178.1]; F9278_12195 [QFQ96851.1]; F9278_08570 [QFQ96245.1]; F9278_08735 [QFQ96272.1]; F9278_11000 [QFQ96661.1]; F9278_16120 [QFQ97484.1]; F9278_06540 [QFQ95895.1]; F9278_06545 [QFQ95896.1]; F9278_12995 [QFQ96977.1]; F9278_03160 [QFQ95353.1]; F9278_11255 [QFQ96707.1]; F9278_19185 [QFQ97981.1]; F9278_21725 (MshA) [QFQ98368.1]; F9278_16095 [QFQ97481.1]; F9278_07090 [QFQ95994.1]
GT20 (1): F9278_21415 [QFQ98323.1]
GT28 (1): F9278_10725 (MurG) [QFQ96613.1]
GT32 (1): F9278_28685 [QFQ99470.1]
GT35 (1): F9278_34255 [QFR00399.1]
GT39 (2): F9278_04500 [QFR02375.1]; F9278_19375 [QFQ98014.1]
GT51 (5): F9278_32435 [QFR00085.1]; F9278_27130 [QFR02842.1]; F9278_17375 [QFR02607.1]; F9278_12470 [QFR02507.1]; F9278_24460 [QFQ98796.1]
GT81 (1): F9278_21410 [QFQ98322.1]
GT87 (2): F9278_02875 (fragment) [QFQ95305.1]; F9278_12315 [QFQ96871.1]
GT119 (3): F9278_10730 (FtsW) [QFQ96614.1]; F9278_14215 (RodA) [QFQ97175.1]; F9278_24200 [QFQ98752.1]
GT121 (1): F9278_16105 [QFR02587.1]
GTnc (6): F9278_28880 [QFQ99501.1]; F9278_40770 [QFR01473.1]; F9278_08540 [QFQ96240.1]; F9278_18555 [QFQ97887.1]; F9278_08415 [QFQ96220.1]; F9278_13625 (fragment) [QFQ97080.1]
PL1 (4): F9278_09455 [QFQ96395.1]; F9278_24655 [QFQ98824.1]; F9278_03730 [QFQ95445.1]; F9278_09490 [QFQ96399.1]
PL1+CE8 (1): F9278_05490 [QFQ95716.1]
PL3 (2): F9278_09420 [QFQ96390.1]; F9278_03735 [QFQ95446.1]
PL4 (1): F9278_38450 [QFR01098.1]
PL8 (1): F9278_35050 [QFR00533.1]
PL9 (2): F9278_09425 [QFQ96391.1]; F9278_09435 [QFQ96392.1]
PL11 (1): F9278_39765 [QFR03106.1]
PL26 (1): F9278_07160 [QFQ96006.1]
PL31 (1): F9278_00745 [QFQ94965.1]
PL42 (1): F9278_43055 [QFR01841.1]
CE1+CBM2 (1): F9278_03725 [QFQ95444.1]
CE4 (3): F9278_25720 [QFQ98986.1]; F9278_42495 [QFR01759.1]; F9278_08240 [QFQ96187.1]
CE4+GT2 (1): F9278_18130 [QFQ97827.1]
CE7 (1): F9278_02820 [QFQ95298.1]
CE8 (2): F9278_09450 [QFQ96394.1]; F9278_09445 [QFQ96393.1]
CE9 (1): F9278_21440 (NagA) [QFR02703.1]
CE12 (3): F9278_37600 [QFR00953.1]; F9278_38455 [QFR01099.1]; F9278_09460 [QFQ96396.1]
CE14 (2): F9278_31970 (McA) [QFR00015.1]; F9278_32705 (MshB) (fragment) [QFR02966.1]
CEnc+CEnc (1): F9278_44130 [QFR02013.1]
AA10 (3): F9278_38055 [QFR03075.1]; F9278_08465 [QFQ96229.1]; F9278_17140 [QFQ97663.1]
AA10+CBM2 (1): F9278_37480 [QFR00934.1]
CBM2 (1): F9278_38545 [QFR01114.1]
CBM2+GH18 (1): F9278_33910 [QFR00339.1]
CBM2+GH48 (1): F9278_39780 [QFR01308.1]
CBM2+GH6 (1): F9278_39785 [QFR01309.1]
CBM4+GH9 (1): F9278_43320 [QFR01885.1]
CBM6 (1): F9278_39905 [QFR01329.1]
CBM12+GH19 (1): F9278_02090 [QFQ95182.1]
CBM13 (2): F9278_45485 [QFR02204.1]; F9278_16445 [QFQ97540.1]
CBM13+GH43 (1): F9278_04360 [QFQ95543.1]
CBM16+GH18 (1): F9278_32240 [QFR00056.1]
CBM25+CBM25+GH13 (1): F9278_03080 [QFQ95340.1]
CBM32 (1): F9278_05455 [QFR02395.1]
CBM32+CBM32+GH95 (1): F9278_45305 [QFR02179.1]
CBM32+GH92+CBMnc (1): F9278_37485 [QFR03060.1]
CBM35 (1): F9278_21450 [QFQ98329.1]
CBM35+PL9 (1): F9278_25410 [QFQ98936.1]
CBM42 (1): F9278_09675 [QFR02459.1]
CBM48+GH13 (6): F9278_38140 (GlgX) [QFR01044.1]; F9278_38110 (TreZ) [QFR01038.1]; F9278_34305 (GlgX) [QFR00408.1]; F9278_34230 (GlgB) [QFR00394.1]; F9278_02980 (GlgX) [QFQ95322.1]; F9278_03010 (GlgB) [QFQ95328.1]
CBM50 (1): F9278_34410 [QFR00426.1]
CBM50+GHnc (1): F9278_30150 [QFQ99709.1]
CBM61+GH53 (1): F9278_02940 [QFR02342.1]
CBM63 (1): F9278_06155 [QFQ95825.1]
CBMnc (5): F9278_18810 [QFR02639.1]; F9278_43335 [QFR01888.1]; F9278_34450 [QFR00434.1]; F9278_34455 [QFR00435.1]; F9278_00670 [QFQ94955.1]

Name of this entry: Streptomyces phaeolivaceus GY16.